LRRC73
Organism: Homo sapiens
Evidence: text mining, prediction, high-throughput screens or automatic expansion of pathway diagrams; not curated as such by hand
Identifier: Q5JTD7
Protein name: Leucine-rich repeat-containing protein 73

Text-mined or predicted regulation:
Transcription factors without a cited paper, each regulates transcription of LRRC73: HNF4A [HOCOMOCO, JASPAR, PAZAR, DoRothEA confidence C]